Organism: Capsicum annuum
Source: MapMan bin assignment (PLAZA 5.0)

Genes assigned to this bin (2):
- CAN.G305.29
- CAN.G812.34

MapMan bin: Protein homeostasis > ubiquitin-proteasome system > 26S proteasome > 19S regulatory particle > non-ATPase components > regulatory component RPN9
Identifier: 19.2.5.2.2.8
Parent bin: Protein homeostasis > ubiquitin-proteasome system > 26S proteasome > 19S regulatory particle > non-ATPase components
